Folate biosynthesis - Micromonospora sp. HM134
KEGG pathway mich00790
Organism: Micromonospora sp. HM134 (Prokaryotes > Bacteria > Actinomycetota > Micromonospora)
Derived from the reference map by orthology, which does not show that the pathway is active here.
Class: Metabolism > Metabolism of cofactors and vitamins

[Tetrahydrofolate biosynthesis, GTP => THF (module M00126, partly present)]
1) GTP => Formamidopyrimidine nucleoside triphosphate. GTP + H2O <=> Formamidopyrimidine nucleoside triphosphate (R00428, EC 3.5.4.16). Catalysed by GTP cyclohydrolase IA: folE (FJK98_12245), folE (FJK98_30570), folE (FJK98_06360).
2) Formamidopyrimidine nucleoside triphosphate => 2,5-Diaminopyrimidine nucleoside triphosphate. Formamidopyrimidine nucleoside triphosphate + H2O <=> 2,5-Diaminopyrimidine nucleoside triphosphate + Formate (R05046, EC 3.5.4.16). Catalysed by GTP cyclohydrolase IA: folE.
3) 2,5-Diaminopyrimidine nucleoside triphosphate <=> 2,5-Diamino-6-(5'-triphosphoryl-3',4'-trihydroxy-2'-oxopentyl)-amino-4-oxopyrimidine (R05048, EC 3.5.4.16). Catalysed by GTP cyclohydrolase IA: folE.
4) 2,5-Diamino-6-(5'-triphosphoryl-3',4'-trihydroxy-2'-oxopentyl)-amino-4-oxopyrimidine => 7,8-Dihydroneopterin 3'-triphosphate. 7,8-Dihydroneopterin 3'-triphosphate + H2O <=> 2,5-Diamino-6-(5'-triphosphoryl-3',4'-trihydroxy-2'-oxopentyl)-amino-4-oxopyrimidine (R04639, EC 3.5.4.16). Catalysed by GTP cyclohydrolase IA: folE.
5) 7,8-Dihydroneopterin 3'-triphosphate => Dihydroneopterin phosphate. Reaction R04638. No gene is listed for this step.
6) Dihydroneopterin phosphate => 7,8-Dihydroneopterin. Reaction R04621. No gene is listed for this step.
  Alternative to steps 5-6: 7,8-Dihydroneopterin 3'-triphosphate => 7,8-Dihydroneopterin. 7,8-Dihydroneopterin 3'-triphosphate + 3 H2O <=> 7,8-Dihydroneopterin + 3 Orthophosphate (R04620, EC 3.1.3.1). Catalysed by alkaline phosphatase D: FJK98_17435, FJK98_24860.
7) 7,8-Dihydroneopterin => 6-(Hydroxymethyl)-7,8-dihydropterin. 7,8-Dihydroneopterin <=> Glycolaldehyde + 6-(Hydroxymethyl)-7,8-dihydropterin (R03504, EC 4.1.2.25). Catalysed by 7,8-dihydroneopterin aldolase/epimerase/oxygenase: folB (FJK98_30510).
8) 6-(Hydroxymethyl)-7,8-dihydropterin => 6-Hydroxymethyl-7,8-dihydropterin diphosphate. ATP + 6-(Hydroxymethyl)-7,8-dihydropterin <=> AMP + 6-Hydroxymethyl-7,8-dihydropterin diphosphate (R03503, EC 2.7.6.3). Catalysed by 2-amino-4-hydroxy-6-hydroxymethyldihydropteridine diphosphokinase: folK (FJK98_30505).
9) From the product of step 7: 6-(Hydroxymethyl)-7,8-dihydropterin => Dihydropteroate. 6-(Hydroxymethyl)-7,8-dihydropterin + 4-Aminobenzoate <=> Dihydropteroate + H2O (R03066, EC 2.5.1.15). Catalysed by dihydropteroate synthase: folP (FJK98_30515), folP (FJK98_03540).
10) From the product of step 8: 6-Hydroxymethyl-7,8-dihydropterin diphosphate => Dihydropteroate. 6-Hydroxymethyl-7,8-dihydropterin diphosphate + 4-Aminobenzoate <=> Diphosphate + Dihydropteroate (R03067, EC 2.5.1.15). Catalysed by dihydropteroate synthase: folP.
11) Dihydropteroate => Dihydrofolate. ATP + Dihydropteroate + L-Glutamate <=> ADP + Orthophosphate + Dihydrofolate (R02237, EC 6.3.2.12, 6.3.2.17). Catalysed by dihydrofolate synthase / folylpolyglutamate synthase: FJK98_25925.
12) Dihydrofolate <=> Tetrahydrofolate. Reaction R00936 or R00939. No gene is listed for this step.

[PreQ1 biosynthesis, GTP => 7-Aminomethyl-7-deazaguanine (module M00988, partly present)]
1) GTP => Formamidopyrimidine nucleoside triphosphate. Reaction R00428 (folE), as in step 1 of module M00126.
2) Formamidopyrimidine nucleoside triphosphate => 2,5-Diaminopyrimidine nucleoside triphosphate. Reaction R05046 (folE), as in step 2 of module M00126.
3) 2,5-Diaminopyrimidine nucleoside triphosphate => 2,5-Diamino-6-(5'-triphosphoryl-3',4'-trihydroxy-2'-oxopentyl)-amino-4-oxopyrimidine. Reaction R05048 (folE), as in step 3 of module M00126.
4) 2,5-Diamino-6-(5'-triphosphoryl-3',4'-trihydroxy-2'-oxopentyl)-amino-4-oxopyrimidine => 7,8-Dihydroneopterin 3'-triphosphate. Reaction R04639 (folE), as in step 4 of module M00126.
5) 7,8-Dihydroneopterin 3'-triphosphate => 6-Carboxy-5,6,7,8-tetrahydropterin. 7,8-Dihydroneopterin 3'-triphosphate + H2O <=> 6-Carboxy-5,6,7,8-tetrahydropterin + Acetaldehyde + Triphosphate (R09959, EC 4.1.2.50). Catalysed by 6-pyruvoyltetrahydropterin/6-carboxytetrahydropterin synthase: FJK98_12235, FJK98_06350.
6) 6-Carboxy-5,6,7,8-tetrahydropterin => 7-Carboxy-7-carbaguanine. 6-Carboxy-5,6,7,8-tetrahydropterin <=> 7-Carboxy-7-carbaguanine + Ammonia (R10002, EC 4.3.99.3). Catalysed by 7-carboxy-7-deazaguanine synthase: FJK98_06345.
7) 7-Carboxy-7-carbaguanine => 7-Cyano-7-carbaguanine. 2 ATP + Ammonia + 7-Carboxy-7-carbaguanine <=> 2 AMP + 2 Diphosphate + 7-Cyano-7-carbaguanine (R09978, EC 6.3.4.20). Catalysed by 7-cyano-7-deazaguanine synthase: queC (FJK98_12230), queC (FJK98_06355).
8) 7-Cyano-7-carbaguanine => 7-Aminomethyl-7-carbaguanine. Reaction R07605. No gene is listed for this step.

[Molybdenum cofactor biosynthesis, GTP => molybdenum cofactor (module M00880, partly present)]
1) GTP => (8S)-3',8-Cyclo-7,8-dihydroguanosine 5'-triphosphate. GTP + S-Adenosyl-L-methionine + Reduced acceptor <=> (8S)-3',8-Cyclo-7,8-dihydroguanosine 5'-triphosphate + 5'-Deoxyadenosine + L-Methionine + Acceptor (R09394, EC 4.1.99.22). Catalysed by GTP 3',8-cyclase: moaA (FJK98_32685).
2) (8S)-3',8-Cyclo-7,8-dihydroguanosine 5'-triphosphate => Precursor Z. (8S)-3',8-Cyclo-7,8-dihydroguanosine 5'-triphosphate + H2O <=> Precursor Z + Diphosphate (R11372, EC 4.6.1.17). Catalysed by cyclic pyranopterin monophosphate synthase: moaC (FJK98_32760).
3) Precursor Z => Molybdopterin. Precursor Z + 2 Thiocarboxy-[sulfur-carrier protein] <=> Molybdopterin + 2 Sulfur-carrier protein (R09395, EC 2.8.1.12). Catalysed by molybdopterin synthase catalytic subunit: FJK98_32745.
4) Molybdopterin => Adenylated molybdopterin. Reaction R09726. No gene is listed for this step.
5) Adenylated molybdopterin => Molybdoenzyme molybdenum cofactor. Adenylated molybdopterin + Molybdate <=> Molybdoenzyme molybdenum cofactor + AMP + H2O (R09735, EC 2.10.1.1). Catalysed by molybdopterin molybdotransferase: FJK98_32750, FJK98_03770.

[Further reactions]
  GTP => 2,5-Diamino-6-(5-phospho-D-ribosylamino)pyrimidin-4(3H)-one. GTP + 4 H2O <=> Formate + 2,5-Diamino-6-(5-phospho-D-ribosylamino)pyrimidin-4(3H)-one + 2 Orthophosphate (R00425, EC 3.5.4.25). Catalysed by GTP cyclohydrolase II: FJK98_15735; 3,4-dihydroxy 2-butanone 4-phosphate synthase / GTP cyclohydrolase II: FJK98_11050.
  7,8-Dihydroneopterin 3'-triphosphate => 6-Pyruvoyltetrahydropterin. 7,8-Dihydroneopterin 3'-triphosphate <=> 6-Pyruvoyltetrahydropterin + Triphosphate (R04286, EC 4.2.3.12). Catalysed by 6-pyruvoyltetrahydropterin/6-carboxytetrahydropterin synthase: FJK98_12235, FJK98_06350.
  7,8-Dihydroneopterin => 7,8-Dihydroxanthopterin. 7,8-Dihydroneopterin + Oxygen <=> 7,8-Dihydroxanthopterin + Formate + Glycolaldehyde (R11037, EC 1.13.11.81). Catalysed by 7,8-dihydroneopterin aldolase/epimerase/oxygenase: folB.
  7,8-Dihydroneopterin <=> 7,8-Dihydromonapterin (R11073, EC 5.1.99.8). Catalysed by 7,8-dihydroneopterin aldolase/epimerase/oxygenase: folB.
  Tetrahydrofolate <=> THF-L-glutamate. ATP + Tetrahydrofolate + L-Glutamate <=> ADP + Orthophosphate + THF-L-glutamate (R00942, EC 6.3.2.17). Catalysed by dihydrofolate synthase / folylpolyglutamate synthase: FJK98_25925.
  4a-Hydroxytetrahydrobiopterin => Dihydrobiopterin. 4a-Hydroxytetrahydrobiopterin <=> Dihydrobiopterin + H2O (R04734, EC 4.2.1.96). Catalysed by 4a-hydroxytetrahydrobiopterin dehydratase: FJK98_28015.
  Chorismate => 4-Amino-4-deoxychorismate. Chorismate + L-Glutamine <=> 4-Amino-4-deoxychorismate + L-Glutamate (R01716, EC 2.6.1.85). Catalysed by para-aminobenzoate synthetase component II: FJK98_00405; para-aminobenzoate synthetase component I: FJK98_17625; para-aminobenzoate synthetase: pabB (FJK98_14140).
  4-Amino-4-deoxychorismate => 4-Aminobenzoate. 4-Amino-4-deoxychorismate <=> 4-Aminobenzoate + Pyruvate (R05553, EC 4.1.3.38). Catalysed by 4-amino-4-deoxychorismate lyase: FJK98_29690.
  THF-polyglutamate <=> THF-polyglutamate. ATP + THF-polyglutamate(n) + L-Glutamate <=> ADP + Orthophosphate + THF-polyglutamate(n+1) (R04241, EC 6.3.2.17). Catalysed by dihydrofolate synthase / folylpolyglutamate synthase: FJK98_25925.

[Compounds on the reference map, across all species]
GTP; Tetrahydrofolate; 5-Phospho-alpha-D-ribose 1-diphosphate; 4-Hydroxybenzoate; Chorismate; Glycolaldehyde; Dihydrobiopterin; Tetrahydrobiopterin; Dihydrofolate; Folate; 4-Aminobenzoate; Sepiapterin; Dihydropteroate; 5,6,7,8-Tetrahydromethanopterin; 6-(Hydroxymethyl)-7,8-dihydropterin; 2,5-Diamino-6-(5-phospho-D-ribosylamino)pyrimidin-4(3H)-one; Pyrimidodiazepine; 7,8-Dihydrobiopterin; THF-polyglutamate; 6-Pyruvoyltetrahydropterin; 6-Lactoyl-5,6,7,8-tetrahydropterin; 6-Hydroxymethyl-7,8-dihydropterin diphosphate; 7,8-Dihydroneopterin; 7,8-Dihydroneopterin 3'-triphosphate; Formamidopyrimidine nucleoside triphosphate; 2,5-Diaminopyrimidine nucleoside triphosphate; Molybdopterin; Dihydroneopterin phosphate; Neopterin; 7,8-Dihydromethanopterin; 2,5-Diamino-6-(5'-triphosphoryl-3',4'-trihydroxy-2'-oxopentyl)-amino-4-oxopyrimidine; Biopterin; THF-L-glutamate; 4-Amino-4-deoxychorismate; 4a-Hydroxytetrahydrobiopterin; 7-Cyano-7-carbaguanine; 7-Aminomethyl-7-carbaguanine; Molybdoenzyme molybdenum cofactor; Precursor Z; Tetrahydrosarcinapterin; Adenylated molybdopterin; Guanylyl molybdenum cofactor; 6-Carboxy-5,6,7,8-tetrahydropterin; 7-Carboxy-7-carbaguanine; L-threo-Tetrahydrobiopterin; 4-(beta-D-Ribofuranosyl)aniline 5'-phosphate; N-[(7,8-Dihydropterin-6-yl)methyl]-4-(beta-D-ribofuranosyl)aniline 5'-phosphate; 7,8-Dihydroneopterin 2'-phosphate; 7,8-Dihydroneopterin 2',3'-cyclic phosphate; 5,6,7,8-Tetrahydromonapterin; 7,8-Dihydromonapterin; 7,8-Dihydroxanthopterin; 7,8-Dihydromonapterin 3'-triphosphate; 4-(beta-D-Ribofuranosyl)phenol 5'-phosphate; (8S)-3',8-Cyclo-7,8-dihydroguanosine 5'-triphosphate; Cytidylyl molybdenum cofactor; Thio-molybdenum cofactor; 6-(1'-Hydroxy-2'-oxopropyl)-tetrahydropterin

[Related pathways]
  Purine metabolism; Benzoate degradation; Phenylalanine, tyrosine and tryptophan biosynthesis; One carbon pool by folate; Methane metabolism
